One subsystem of ecModel_batch_improved (Yeast-Species-GEMs, ec_Saccharomyces_eubayanus_GEM), a genome-scale metabolic model of Saccharomyces eubayanus: 10 reactions and 2 genes.

- ATP [cytoplasm] + H2O [cytoplasm] + lauroyl-CoA [cytoplasm] → ADP [cytoplasm] + H+ [cytoplasm] + lauroyl-CoA [peroxisome] + phosphate [cytoplasm]. fatty acyl-CoA transport via ABC system (C12:0), encoded by A0A0L8RFD6_SACEU and A0A0L8RAG0_SACEU.
- ATP [cytoplasm] + H2O [cytoplasm] + myristoyl-CoA [cytoplasm] → ADP [cytoplasm] + H+ [cytoplasm] + myristoyl-CoA [peroxisome] + phosphate [cytoplasm]. fatty acyl-CoA transport via ABC system (C14:0), encoded by A0A0L8RFD6_SACEU and A0A0L8RAG0_SACEU.
- ATP [cytoplasm] + H2O [cytoplasm] + palmitoyl-CoA [cytoplasm] → ADP [cytoplasm] + H+ [cytoplasm] + palmitoyl-CoA [peroxisome] + phosphate [cytoplasm]. fatty acyl-CoA transport via ABC system (C16:0), encoded by A0A0L8RFD6_SACEU and A0A0L8RAG0_SACEU.
- ATP [cytoplasm] + H2O [cytoplasm] + palmitoleoyl-CoA(4-) [cytoplasm] → ADP [cytoplasm] + H+ [cytoplasm] + phosphate [cytoplasm] + palmitoleoyl-CoA(4-) [peroxisome]. fatty acyl-CoA transport via ABC system (C16:1), encoded by A0A0L8RFD6_SACEU and A0A0L8RAG0_SACEU.
- ATP [cytoplasm] + H2O [cytoplasm] + stearoyl-CoA [cytoplasm] → ADP [cytoplasm] + H+ [cytoplasm] + phosphate [cytoplasm] + stearoyl-CoA [peroxisome]. fatty acyl-CoA transport via ABC system (C18:0), encoded by A0A0L8RFD6_SACEU and A0A0L8RAG0_SACEU.
- ATP [cytoplasm] + H2O [cytoplasm] + oleoyl-CoA [cytoplasm] → ADP [cytoplasm] + H+ [cytoplasm] + oleoyl-CoA [peroxisome] + phosphate [cytoplasm]. fatty acyl-CoA transport via ABC system (C18:1), encoded by A0A0L8RFD6_SACEU and A0A0L8RAG0_SACEU.
- ATP [cytoplasm] + H2O [cytoplasm] + icosanoyl-CoA [cytoplasm] → ADP [cytoplasm] + H+ [cytoplasm] + phosphate [cytoplasm] + icosanoyl-CoA [peroxisome]. fatty acyl-CoA transport via ABC system (C20:0), encoded by A0A0L8RFD6_SACEU and A0A0L8RAG0_SACEU.
- ATP [cytoplasm] + H2O [cytoplasm] + docosanoyl-CoA [cytoplasm] → ADP [cytoplasm] + H+ [cytoplasm] + phosphate [cytoplasm] + docosanoyl-CoA [peroxisome]. fatty acyl-CoA transport via ABC system (C22:0), encoded by A0A0L8RFD6_SACEU and A0A0L8RAG0_SACEU.
- ATP [cytoplasm] + H2O [cytoplasm] + tetracosanoyl-CoA [cytoplasm] → ADP [cytoplasm] + H+ [cytoplasm] + phosphate [cytoplasm] + tetracosanoyl-CoA [peroxisome]. fatty acyl-CoA transport via ABC system (C24:0), encoded by A0A0L8RFD6_SACEU and A0A0L8RAG0_SACEU.
- ATP [cytoplasm] + H2O [cytoplasm] + hexacosanoyl-CoA [cytoplasm] → ADP [cytoplasm] + H+ [cytoplasm] + hexacosanoyl-CoA [peroxisome] + phosphate [cytoplasm]. fatty acyl-CoA transport via ABC system (C26:0), encoded by A0A0L8RFD6_SACEU and A0A0L8RAG0_SACEU.

Genes: A0A0L8RFD6_SACEU, A0A0L8RAG0_SACEU

Subsystem: ABC transporters